Serine biosynthesis in Noviherbaspirillum UKPF54

Genome GCF_007874125.1 (Betaproteobacteria); 4 of 4 orthologous groups present.

- SerA, Phosphoglycerate dehydrogenase (COG0111; EC 1.1.1.95): FAY22_RS07520 (WP_146329634.1, 399 aa), FAY22_RS18205 (WP_146331822.1, 329 aa), FAY22_RS19780 (WP_146332386.1, 310 aa)
- SerC, Phosphoserine aminotransferase (COG1932; EC 2.6.1.52): FAY22_RS02685 (WP_146328797.1, 372 aa), FAY22_RS12695 (WP_146330541.1, 367 aa)
- SerB, Phosphoserine phosphatase (COG0560; EC 3.1.3.3): FAY22_RS06135 (WP_146329391.1, 280 aa), FAY22_RS12995 (WP_146330595.1, 223 aa)
- GlyA, Glycine/serine hydroxymethyltransferase (COG0112; EC 2.1.2.1): FAY22_RS04415 (WP_146329092.1, 415 aa)
